Organism: Mucilaginibacter frigoritolerans. Proteins placed by automatic annotation (unreviewed entries).

Member: glycerol-3-phosphate dehydrogenase [NAD(P)(+)] (EC 1.1.1.94); glycerol-3-phosphate dehydrogenase (NAD(+)) (EC 1.1.1.8). Genes: gpsA (JN11_02426, A0A562U4F2)
  sn-glycerol 3-phosphate + NAD(+) = dihydroxyacetone phosphate + NADH + H(+) [RHEA:11092]
  sn-glycerol 3-phosphate + NADP(+) = dihydroxyacetone phosphate + NADPH + H(+) [RHEA:11096]

Pathway: glycerophospholipid metabolism (membrane lipid metabolism) in Mucilaginibacter frigoritolerans.
